Integrin signaling - Mycosarcoma maydis
KEGG pathway uma04518
Organism: Mycosarcoma maydis (Eukaryotes > Fungi > Basidiomycetes > Ustilaginomycetes)
The steps and any description are KEGG's general ones. This genome's genes are matched to them by orthology.
Only part of this genome's gene assignments is listed here.

Genes
  UMAG_00560: putative glycogen synthase kinase 3 alpha [K03083; EC 2.7.11.26]
  UMAG_00774: Rac1 GTP binding protein [K04392]
  UMAG_00295: Rho family GTPase CDC42 [K04393]
  UMAG_03216: putative 1-phosphatidylinositol 3-kinase [K07203; EC 2.7.11.1]
